# Toluene degradation - Stenotrophomonas oahuensis
KEGG pathway sou00623
Organism: Stenotrophomonas oahuensis (Prokaryotes > Bacteria > other Gammaproteobacteria > Stenotrophomonas)
Genes are placed on KEGG's reference pathway by orthology. The organism may not use every step.
Class: Metabolism > Xenobiotics biodegradation and metabolism

Reactions
3-Chloro-2-methyldienelactone => 3-Chloro-2-methylmaleylacetate. 3-Chloro-2-methyldienelactone + H2O <=> 3-Chloro-2-methylmaleylacetate (R09220, EC 3.1.1.45). Catalysed by carboxymethylenebutenolidase: PDM29_01080.
2-Chloro-5-methyl-cis-dienelactone => 2-Chloro-5-methylmaleylacetate. 2-Chloro-5-methyl-cis-dienelactone + H2O <=> 2-Chloro-5-methylmaleylacetate (R09222, EC 3.1.1.45). Catalysed by carboxymethylenebutenolidase: PDM29_01080.
